AMP biosynthesis via salvage pathway in Selaginella moellendorffii

Class: Purine metabolism. Proteins placed by automatic annotation (unreviewed entries).

Sub-pathway: AMP from adenine
Step 1 of 1: adenine phosphoribosyltransferase (EC 2.4.2.7). Genes: SELMODRAFT_406084 (D8R0M7), SELMODRAFT_428069 (D8T1L7)
  AMP + diphosphate = 5-phospho-alpha-D-ribose 1-diphosphate + adenine [RHEA:16609]

Sub-pathway: AMP from adenosine
Step 1 of 1: adenosine kinase (EC 2.7.1.20). Genes: SELMODRAFT_438384 (D8QXK0), SELMODRAFT_154567 (D8SDY7)
  adenosine + ATP = AMP + ADP + H(+) [RHEA:20824]
